L-tryptophan biosynthesis in Aeromonas molluscorum 848

Class: Amino-acid biosynthesis. Proteins placed by automatic annotation (unreviewed entries).

Sub-pathway: L-tryptophan from chorismate
Step 1 of 5: anthranilate synthase (EC 4.1.3.27). Genes: G113_08380 (R1F710)
  chorismate + L-glutamine = anthranilate + pyruvate + L-glutamate + H(+) [RHEA:21732]
Step 2 of 5: anthranilate phosphoribosyltransferase (EC 2.4.2.18). Genes: trpD (G113_20542, R1GXZ3)
  N-(5-phospho-beta-D-ribosyl)anthranilate + diphosphate = 5-phospho-alpha-D-ribose 1-diphosphate + anthranilate [RHEA:11768]
Step 3 of 5: phosphoribosylanthranilate isomerase (EC 5.3.1.24). Genes: G113_20027 (R1F032)
  N-(5-phospho-beta-D-ribosyl)anthranilate = 1-(2-carboxyphenylamino)-1-deoxy-D-ribulose 5-phosphate [RHEA:21540]
Step 4 of 5: indole-3-glycerol-phosphate synthase (EC 4.1.1.48); phosphoribosylanthranilate isomerase (EC 5.3.1.24). Genes: G113_20537 (R1GNJ2)
  1-(2-carboxyphenylamino)-1-deoxy-D-ribulose 5-phosphate + H(+) = (1S,2R)-1-C-(indol-3-yl)glycerol 3-phosphate + CO2 + H2O [RHEA:23476]
  N-(5-phospho-beta-D-ribosyl)anthranilate = 1-(2-carboxyphenylamino)-1-deoxy-D-ribulose 5-phosphate [RHEA:21540]
Step 5 of 5: tryptophan synthase (EC 4.2.1.20). Genes: trpB (G113_20022, R1F0H6), trpA (G113_20017, R1GY86)
  (1S,2R)-1-C-(indol-3-yl)glycerol 3-phosphate + L-serine = D-glyceraldehyde 3-phosphate + L-tryptophan + H2O [RHEA:10532]
